Response to salinity

Organism: Capsicum annuum
Source: Plant Reactome R-CAN-9638808

Inferred computationally, by protein orthology, from the curated rice pathway; names of forms and residue numbers follow that pathway's proteins.

Parent pathway: Responses to stimuli: abiotic stimuli and stresses
Sub-pathways:
- Abscisic acid (ABA) mediated signaling
- TF network involved in salinity response

Participating genes (sub-pathways included) (32): ADIP2, AIP1, LOC107838983, LOC107840321, LOC107840661, LOC107847606, LOC107849618, LOC107850611, LOC107860330, LOC107862115, LOC107863939, LOC107875981, LOC107877952, LOC107878561, MK1, T459_00437, T459_02808, T459_03613, T459_07005, T459_12184, T459_12633, T459_13822, T459_14511, T459_16867, T459_17294, T459_18280, T459_20260, T459_22365, T459_24746, T459_27284, T459_29364, T459_33060